Cobalamine/B12 biosynthesis in Leptospirillum ferriphilum ML-04

Genome GCF_000299235.1 (Other_Bacteria); 16 of 24 orthologous groups present.

- CysG, Uroporphyrinogen-III C-methyltransferase (COG0007; EC 2.1.1.107): LFML04_RS09670 (WP_036082116.1, 513 aa)
  uroporphyrinogen III + 2 S-adenosyl-L-methionine = precorrin-2 + 2 S-adenosyl-L-homocysteine + H(+)
- CobF, Precorrin-2 methylase (COG2243; EC 2.1.1.130): LFML04_RS07245 (WP_014961219.1, 251 aa)
  precorrin-2 + S-adenosyl-L-methionine = precorrin-3A + S-adenosyl-L-homocysteine + H(+)
- CobJ, Precorrin-3B methylase (COG1010; EC 2.1.1.131): LFML04_RS12185 (WP_014962196.1, 273 aa)
  precorrin-3B + S-adenosyl-L-methionine = precorrin-4 + S-adenosyl-L-homocysteine + 3 H(+)
- CobM, Precorrin-4 methylase (COG2875; EC 2.1.1.133;EC 2.1.1.271): LFML04_RS07235 (WP_014961217.1, 278 aa)
  precorrin-4 + S-adenosyl-L-methionine = precorrin-5 + S-adenosyl-L-homocysteine; Co-precorrin-4 + S-adenosyl-L-methionine = Co-precorrin-5A + S-adenosyl-L-homocysteine + H(+)
- CobL, Precorrin-6B methylase 1 (COG2241; EC 2.1.1.132): LFML04_RS12170 (WP_014962193.1, 210 aa)
  precorrin-6B + 2 S-adenosyl-L-methionine = precorrin-8X + 2 S-adenosyl-L-homocysteine + CO2 + 3 H(+)
- CobL, Precorrin-6B methylase 2 (COG2242; EC 2.1.1.132): LFML04_RS12175 (WP_014962194.1, 205 aa)
  precorrin-6B + 2 S-adenosyl-L-methionine = precorrin-8X + 2 S-adenosyl-L-homocysteine + CO2 + 3 H(+)
- CobH, Precorrin-8X methylmutase CbiC/CobH (COG2082; EC 5.4.99.61): LFML04_RS13165 (WP_014960947.1, 334 aa)
  precorrin-8X + 3 H(+) = hydrogenobyrinate
- CobB, Cobyrinic acid a,c-diamide synthase (COG1797; EC 6.3.5.9;EC6.3.5.11): LFML04_RS05850 (WP_014960946.1, 471 aa)
  hydrogenobyrinate + 2 L-glutamine + 2 ATP + 2 H2O = hydrogenobyrinate a,c-diamide + 2 L-glutamate + 2 ADP + 2 phosphate + 2 H(+); cob(II)yrinate + 2 L-glutamine + 2 ATP + 2 H2O = cob(II)yrinate a,c diamide + 2 L-glutamate + 2 ADP + 2 phosphate + 2 H(+)
- BtuR, ATP:corrinoid adenosyltransferase (COG2109; EC 2.5.1.17): LFML04_RS12190 (WP_014962197.1, 179 aa)
  (1) 2 cob(II)alamin + reduced [electron-transfer flavoprotein] + 2 ATP = 2 adenosylcob(III)alamin + 2 triphosphate + oxidized [electron-transfer flavoprotein] + 3 H(+). (2) 2 cob(II)yrinate a,c diamide + reduced [electron-transfer flavoprotein] + 2 ATP = 2 adenosylcob(III)yrinate a,c-diamide + 2 triphosphate + oxidized [electron-transfer flavoprotein] + 3 H(+)
- CobQ, Cobyric acid synthase (COG1492; EC 6.3.5.10): LFML04_RS07190 (WP_228369384.1, 511 aa)
  adenosylcob(III)yrinate a,c-diamide + 4 L-glutamine + 4 ATP + 4 H2O = adenosylcob(III)yrate + 4 L-glutamate + 4 ADP + 4 phosphate + 4 H(+)
- CbiB, Cobalamin biosynthesis protein CobD/CbiB (COG1270; EC 6.3.1.10): LFML04_RS07185 (WP_014961206.1, 338 aa)
  (1) (R)-1-aminopropan-2-yl phosphate + adenosylcob(III)yrate + ATP = adenosylcob(III)inamide phosphate + ADP + phosphate + H(+). (2) (R)-1-aminopropan-2-ol + adenosylcob(III)yrate + ATP = adenosylcob(III)inamide + ADP + phosphate + H(+)
- CobU, Adenosyl cobinamide kinase/adenosyl cobinamide phosphate guanylyltransferase (COG2087; EC 2.7.7.62;EC 2.7.1.156): LFML04_RS05795 (WP_014960934.1, 179 aa)
  adenosylcob(III)inamide phosphate + GTP + H(+) = adenosylcob(III)inamide-GDP + diphosphate; (1) adenosylcob(III)inamide + GTP = adenosylcob(III)inamide phosphate + GDP + H(+). (2) adenosylcob(III)inamide + ATP = adenosylcob(III)inamide phosphate + ADP + H(+)
- SirB, Sirohydrochlorin ferrochelatase (COG2138; EC 4.99.1.3): LFML04_RS04175 (WP_014960609.1, 276 aa)
  (1) Co-sirohydrochlorin + 2 H(+) = sirohydrochlorin + Co(2+). (2) Co-precorrin-2 + 3 H(+) = precorrin-2 + Co(2+)
- CbiG, Cobalt-precorrin 5A hydrolase (COG2073; EC 3.7.1.12): LFML04_RS12180 (WP_014962195.1, 378 aa)
  Co-precorrin-5A + H2O = Co-precorrin-5B + acetaldehyde + H(+)
- CbiD, Cobalt-precorrin-5B methyltransferase (COG1903; EC 2.1.1.195): LFML04_RS12165 (WP_014962192.1, 404 aa)
  Co-precorrin-5B + S-adenosyl-L-methionine = Co-precorrin-6A + S-adenosyl-L-homocysteine
- CobT, NaMN:DMB phosphoribosyltransferase (COG2038; EC 2.4.2.21): LFML04_RS05800 (WP_014960935.1, 363 aa)
  5,6-dimethylbenzimidazole + nicotinate beta-D-ribonucleotide = alpha-ribazole 5'-phosphate + nicotinate + H(+)
Not found in this genome: CobK (COG2099), CobN (COG1429), CobT2 (COG4547), PduO (COG2096), CobY (COG2266), CobS (COG0368), CbiK (COG4822), CbiZ (COG1865)
